Organism: Tarenaya hassleriana
Source: MapMan bin assignment (PLAZA 5.0)

Genes assigned to this bin (2):
- THA.LOC104815294
- THA.LOC104808952

MapMan bin: Cellular respiration > tricarboxylic acid cycle > succinate dehydrogenase complex > components > component SDH6
Identifier: 2.3.6.1.6
Parent bin: Cellular respiration > tricarboxylic acid cycle > succinate dehydrogenase complex > components
